hexaprenyl diphosphate biosynthesis

Organism: Brassica rapa ssp. Pekinensis
Source: ChinesecabbageCyc enzyme list, placed on PMN pathways by enzyme name (computationally predicted pathway/genome database)

Reaction steps:
1. (2E,6E)-farnesyl diphosphate + 3 3-methylbut-3-en-1-yl diphosphate => all-trans-hexaprenyl diphosphate + 3 diphosphate (EC 2.5.1.83; TRANS-PENTAPRENYLTRANSFERASE-RXN)
   enzyme: hexaprenyl-diphosphate synthase, encoded by BRAA06G012900.3.5C, BRAA07G042580.3.5C

Genes (2): BRAA06G012900.3.5C, BRAA07G042580.3.5C

Identifier: HEXPPSYN-PWY
Pathway class: All-trans Polyprenyl Diphosphate Biosynthesis
Linked pathways: (2E,6E)-farnesyl diphosphate -> trans, trans-farnesyl diphosphate biosynthesis -> superpathway of ergosterol biosynthesis I; all-trans-hexaprenyl diphosphate -> ubiquinol-6 biosynthesis from 4-hydroxybenzoate (eukaryotic) -> ubiquinol-6 biosynthesis from 4-aminobenzoate (yeast)
Evidence in the reference record: computational

Summary (from the reference record of this pathway):
In this pathway multiple units of isopentenyl diphosphate (IPP) undergo a series of polymerizations to form a polyisoprenoid chain.

The sequential addition of isoprenyl units to (2E,6E)-farnesyl diphosphate is performed by polyprenyl diphosphate synthase enzymes such as the Escherichia coli enzyme octaprenyl diphosphate synthase.

Additional isoprenoid units are added to a maximal length that is determined by the specific enzyme. Most organisms generate polyprenyl chains of predominantly one length. Once completed, the polyprenyl chain is incorporated into other molecules, such as quinones. The enzyme that attaches the polyprenyl chain to the quinone precursor molecule does not have a preference towards a particular length. Thus, the length of the polyprenyl chain in the mature quinone molecule is determined by the predominant polyprenyl diphosphate synthase enzyme of the organism.

In most organisms there is one type of a predominant quinone, with a specific polyprenyl chain length. However, most organisms also have minor amounts of quinones with a different polyprenyl chain length. Quinones that contain a chain of 6 isoprenyl units are not common in bacteria, although they are quite common in yeast. Among the bacteria whose primary quinone contains a 6-isoprenyl chain are members of the Gram-negative genera Helicobacter pylori [PMID 8674971], Capnocytophaga and Desulfovibrio, as well as some members of the Gram-positive genus Staphylococcus. For a review detailing the polyprenyl chain length distribution in different bacteria, see [PMID 7022156].

In Saccharomyces cerevisiae the initial addition of two isoprenyl units to form (2E,6E)-farnesyl diphosphate is catalyzed by farnesyl diphosphate synthase, encoded by FPP1. An additional unit is added by farnesyltranstransferase (encoded by BTS1), resulting in formation of geranylgeranyl diphosphate. The last enzyme in this pathway is hexaprenyl diphosphate synthase (encoded by COQ1), which adds additional isoprenoid units to a maximal length of 6 units. When yeast COQ1 mutants are complemented with homologs from other organisms, ubiquinone biosynthesis is restored, but the tail lenghth of the quinone depends on the source of the enzyme [PMID 9324242].
